Vesicle trafficking > ER export trafficking > protein cargo receptor activities > P24 GPI-anchor protein cargo receptor complex > component p24-delta
Salvia bowleyana, MapMan bin assignment (PLAZA 5.0)

Identifier: 22.1.2.1.2
Parent bin: Vesicle trafficking > ER export trafficking > protein cargo receptor activities > P24 GPI-anchor protein cargo receptor complex

Genes assigned to this bin (6):
- SalBow5G2156
- SalBow6G0905
- SalBow6G3408
- SalBow7G1079
- SalBow7G2962
- SalBow8G2742
